A KEGG organism pathway
Organism: Paenibacillus nitricinens (Prokaryotes > Bacteria > Bacilli > Paenibacillus)
Derived from the reference map by orthology, which does not show that the pathway is active here.
Only part of this genome's gene assignments is listed here.

Reactions:
* L-Tyrosine => L-Tyrosyl-tRNA(Tyr). ATP + L-Tyrosine + tRNA(Tyr) <=> AMP + Diphosphate + L-Tyrosyl-tRNA(Tyr) (R02918, EC 6.1.1.1). Catalysed by tyrosyl-tRNA synthetase: tyrS (ACN6KS_17040).
* L-Asparagine => L-Asparaginyl-tRNA(Asn). ATP + L-Asparagine + tRNA(Asn) <=> AMP + Diphosphate + L-Asparaginyl-tRNA(Asn) (R03648, EC 6.1.1.22). Catalysed by asparaginyl-tRNA synthetase: asnS (ACN6KS_20205).
* L-Asparaginyl-tRNA(Asn) => L-Aspartyl-tRNA(Asn). L-Asparaginyl-tRNA(Asn) + L-Glutamate + Orthophosphate + ADP <=> L-Aspartyl-tRNA(Asn) + L-Glutamine + ATP + H2O (R04212, EC 6.3.5.6). Catalysed by aspartyl-tRNA(Asn)/glutamyl-tRNA(Gln) amidotransferase subunit B: gatB (ACN6KS_26225).
* L-Glutamate => L-Glutamyl-tRNA(Gln). ATP + L-Glutamate + tRNA(Gln) <=> AMP + Diphosphate + L-Glutamyl-tRNA(Gln) (R03651, EC 6.1.1.24). Catalysed by nondiscriminating glutamyl-tRNA synthetase: gltX (ACN6KS_27625).
* Glutaminyl-tRNA => L-Glutamyl-tRNA(Gln). Glutaminyl-tRNA + L-Glutamate + Orthophosphate + ADP <=> L-Glutamyl-tRNA(Gln) + L-Glutamine + ATP + H2O (R03905, EC 6.3.5.7). Catalysed by aspartyl-tRNA(Asn)/glutamyl-tRNA(Gln) amidotransferase subunit B: gatB.
* Glycine => Glycyl-tRNA(Gly). ATP + Glycine + tRNA(Gly) <=> AMP + Diphosphate + Glycyl-tRNA(Gly) (R03654, EC 6.1.1.14). Catalysed by glycyl-tRNA synthetase alpha chain: glyQ (ACN6KS_23280).
* L-Lysine => L-Lysyl-tRNA. ATP + L-Lysine + tRNA(Lys) <=> AMP + Diphosphate + L-Lysyl-tRNA (R03658, EC 6.1.1.6). Catalysed by lysyl-tRNA synthetase, class II: lysS (ACN6KS_00425).
* L-Glutamate => L-Glutamyl-tRNA(Glu). tRNA(Glu) + L-Glutamate + ATP <=> L-Glutamyl-tRNA(Glu) + Diphosphate + AMP (R05578, EC 6.1.1.24). Catalysed by nondiscriminating glutamyl-tRNA synthetase: gltX.

Other genes on the map:
* ACN6KS_26125: tRNA-His [K14226]

The pathway described above: Aminoacyl-tRNA biosynthesis - Paenibacillus nitricinens
KEGG pathway pnj00970
Class: Genetic Information Processing > Translation
